Citric acid cycle in Prevotella intermedia 17
Subsystem of AGORA2 Prevotella intermedia 17, a genome-scale metabolic model of Prevotella intermedia 17, version 2.01. It holds 14 reactions and 21 genes.
Reactions are grouped by the subsystem they have in other AGORA2 strains.

- ATP + Bicarbonate + Pyruvate -> ADP + H+ + Oxaloacetate + phosphate in the cytoplasm. pyruvate carboxylase (EC 6.4.1.1), encoded by g.26179.CDS.1000. MetaNetX MNXR4112.
- L-malate + NAD+ <-> H+ + NADH + Oxaloacetate in the cytoplasm. Malate Dehydrogenase (EC 1.1.1.299, 1.1.1.37), encoded by 246198.1.1383_38.peg. Rhea 21435; KEGG R00342; MetaNetX MNXR101439.
- ITP(3-) + Oxaloacetate <-> CO2 + IDP(3-) + Phosphoenolpyruvate in the cytoplasm. ITP oxaloacetate carboxy lyase adding ITP phosphoenolpyruvate forming, encoded by g.26179.CDS.645. MetaNetX MNXR71850.
- ATP + Oxaloacetate -> ADP + CO2 + Phosphoenolpyruvate in the cytoplasm. phosphoenolpyruvate carboxykinase (EC 4.1.1.49), encoded by 246198.1.782_20.peg.
- FADH2 + Ubiquinone-8 <-> FAD + Ubiquinol-8 in the cytoplasm. succinate dehyrdogenase (EC 1.3.99.1), encoded by g.26179.CDS.724 and (g.26179.CDS.610 or g.26179.CDS.753). MetaNetX MNXR84240.
- Fumarate + Menaquinol 8 -> Menaquinone 8 + Succinate in the cytoplasm. fumarate reductase (EC 1.3.99.1), encoded by 246198.1.981_23.peg or 246198.1.983_22.peg. MetaNetX MNXR26704.
- Menaquinone 8 + Succinate -> Fumarate + Menaquinol 8 in the cytoplasm. succinate dehydrogenase (irreversible) (menaquinone8), encoded by 246198.1.982_27.peg or 246198.1.984_32.peg.
- 2-Demethylmenaquinol 8 + Fumarate -> 2-Demethylmenaquinone 8 + Succinate in the cytoplasm. fumarate reductase (EC 1.3.99.1), encoded by 246198.1.981_23.peg or 246198.1.983_22.peg. MetaNetX MNXR69006.
- FAD + Succinate <-> FADH2 + Fumarate in the cytoplasm. succinate dehydrogenase (EC 1.3.5.2), no gene assigned. MetaNetX MNXR82874.
- Fumarate + Ubiquinol-8 -> Ubiquinone-8 + Succinate in the cytoplasm. fumarate reductase (EC 1.3.99.1), no gene assigned.
- Ubiquinone-8 + Succinate -> Fumarate + Ubiquinol-8 in the cytoplasm. succinate dehydrogenase (irreversible) (EC 1.3.5.2), encoded by 246198.1.982_27.peg or 246198.1.984_32.peg. MetaNetX MNXR69008.
- Fumarate + H2O <-> L-malate in the cytoplasm. Fumarase (EC 4.2.1.2), encoded by 246198.1.2317_35.peg or 246198.1.459.peg or 246198.1.460.peg. Rhea 12463; KEGG R01082; MetaNetX MNXR99705.
- ATP + CoA + Succinate <-> ADP + phosphate + Succinyl-CoA in the cytoplasm. succinyl-CoA synthetase (ADP-forming) (EC 6.2.1.5), encoded by 246198.1.1180_20.peg or 246198.1.1181_21.peg. MetaNetX MNXR4958.
- CO2 + Reduced ferredoxin + Succinyl-CoA <-> 2-Oxoglutarate + CoA + Oxidized ferredoxin + H+ in the cytoplasm. 2-oxoglutarate synthase (rev) (EC 1.2.7.3), encoded by 246198.1.1183_15.peg or 246198.1.1184_14.peg or 246198.1.1801_17.peg or 246198.1.1802_15.peg or 246198.1.1803_14.peg. MetaNetX MNXR84838.

Genes: 246198.1.981_23.peg, 246198.1.983_22.peg, 246198.1.2317_35.peg, 246198.1.459.peg, 246198.1.460.peg, 246198.1.1383_38.peg, g.26179.CDS.645, 246198.1.1183_15.peg, 246198.1.1184_14.peg, 246198.1.1801_17.peg, 246198.1.1802_15.peg, 246198.1.1803_14.peg, g.26179.CDS.1000, 246198.1.782_20.peg, g.26179.CDS.724, g.26179.CDS.610, g.26179.CDS.753, 246198.1.982_27.peg, 246198.1.984_32.peg, 246198.1.1180_20.peg, 246198.1.1181_21.peg